Clusters of the STRING functional association network
Organism: Pantoea dispersa

Mixed, incl. ParB/Sulfiredoxin domain, and Regulation of cellular pH: KTS01629.1, KTS01630.1, KTS01631.1, hemW, murI, btuB, trmA, KTR98183.1, KTR98184.1, KTR98502.1, KTR98503.1, KTR97494.1, KTR97061.1, KTR97062.1
Mixed, incl. ParB/Sulfiredoxin domain, and CobQ/CobB/MinD/ParA nucleotide binding domain: murI, btuB, trmA, KTR98183.1, KTR98184.1, KTR98502.1, KTR98503.1
Mixed, incl. Ham1 family, and Regulation of cellular pH: KTS01629.1, KTS01630.1, KTS01631.1, hemW, KTR97494.1
Mixed, incl. Winged helix DNA-binding domain superfamily, and Chromosome partition: KTS01421.1, KTS01477.1, KTS00029.1, KTS00030.1, KTS00031.1
Mostly uncharacterized, incl. Haemolysin expression modulating protein, and Cell aggregation: KTS01634.1, KTS01678.1, KTS01096.1, asmA, KTS01001.1, KTS00829.1, KTS00581.1, KTS00625.1, ompC, ompX, KTS00310.1, KTS00327.1, tomB, KTS00338.1, KTR99900.1, KTR99809.1, KTR99744.1, aphA, KTR99412.1, KTR99441.1, OmpC-2, KTR98958.1, ydgT, KTR98978.1, tus, KTR99028.1, KTR99034.1, KTR99074.1, KTR99075.1, KTR98664.1, KTR98512.1, KTR98007.1, damX, cpxP, bssS, KTR97844.1, KTR97758.1, KTR97695.1, KTR97747.1, KTR97748.1, KTR97642.1, KTR97649.1, secM, KTR97350.1, helD, KTR97150.1
Mostly uncharacterized, incl. Haemolysin expression modulating protein, and Cell aggregation: KTS01634.1, KTS01678.1, KTS01096.1, KTS01001.1, KTS00829.1, KTS00581.1, KTS00625.1, ompC, ompX, KTS00310.1, KTS00327.1, tomB, KTS00338.1, KTR99900.1, KTR99809.1, KTR99744.1, aphA, KTR99412.1, KTR99441.1, KTR98958.1, ydgT, tus, KTR99034.1, KTR99074.1, KTR99075.1, KTR98664.1, KTR98512.1, KTR98007.1, damX, cpxP, bssS, KTR97844.1, KTR97758.1, KTR97695.1, KTR97642.1, KTR97649.1, secM, KTR97350.1, helD, KTR97150.1
Mostly uncharacterized, incl. Haemolysin expression modulating protein, and Cell aggregation: KTS01634.1, KTS01096.1, KTS01001.1, KTS00829.1, KTS00625.1, ompX, KTS00327.1, tomB, KTS00338.1, KTR99900.1, KTR99809.1, KTR99744.1, aphA, KTR99412.1, KTR99441.1, KTR98958.1, ydgT, tus, KTR99034.1, KTR99074.1, KTR99075.1, KTR98512.1, KTR98007.1, damX, cpxP, bssS, KTR97844.1, KTR97758.1, KTR97695.1, KTR97642.1, KTR97649.1, secM, KTR97350.1
Mixed, incl. Haemolysin expression modulating protein, and Replisome: KTS01096.1, KTS01001.1, ompX, KTS00327.1, tomB, KTS00338.1, KTR98958.1, ydgT, tus, KTR99034.1, KTR98512.1, damX, cpxP, bssS, KTR97642.1, KTR97649.1, secM, KTR97350.1
Mostly uncharacterized, incl. Ether hydrolase activity, and DNA polymerase III, theta subunit: KTS01001.1, ompX, tomB, KTS00338.1, tus, KTR99034.1, KTR98512.1, bssS, KTR97642.1, secM, KTR97350.1
Mixed, incl. DNA polymerase III, theta subunit, and Porin activity: ompX, KTR99034.1, KTR98512.1, KTR97642.1, KTR97350.1
Mixed, incl. Haemolysin expression modulating protein, and Regulation of single-species biofilm formation: tomB, KTS00338.1, tus, bssS, secM
Mostly uncharacterized, incl. Peptidase M16 inactive domain, and Galacturonate catabolic process: KTS01634.1, KTS00829.1, KTS00625.1, KTR99900.1, KTR99809.1, KTR99744.1, aphA, KTR99412.1, KTR99441.1, KTR99074.1, KTR99075.1, KTR98007.1, KTR97844.1, KTR97758.1, KTR97695.1
Mixed, incl. Peptidase M16 inactive domain, and FUSC-like inner membrane protein yccS: KTS01634.1, KTS00829.1, KTS00625.1, KTR99900.1, aphA, KTR99412.1, KTR99441.1, KTR98007.1, KTR97844.1, KTR97758.1
Peptidase M16 inactive domain, and Lipoprotein: KTS01634.1, KTS00829.1, KTR99900.1, KTR99441.1, KTR97844.1
Mixed, incl. AAA domain, and Gram-negative porin: KTS01678.1, ompC, KTS00310.1, helD, KTR97150.1
Mixed, incl. AsmA family, and Gram-negative porin: asmA, OmpC-2, KTR98978.1, KTR99028.1, KTR97747.1, KTR97748.1
Mostly uncharacterized, incl. Response to alcohol, and Septum digestion after cytokinesis: KTS01431.1, pspG, KTS00046.1, ybgE, KTS00242.1, KTS00359.1, KTR99528.1, KTR99626.1, KTR99207.1, uspB, zapC, KTR97120.1, KTR97134.1
Mixed, incl. Septum digestion after cytokinesis, and Septation: KTS01431.1, ybgE, KTS00359.1, KTR99528.1, KTR99626.1, KTR99207.1, zapC, KTR97120.1
Mixed, incl. Response to alcohol, and Cellular response to virus: pspG, KTS00046.1, KTS00242.1, uspB, KTR97134.1
Mixed, incl. Fusaric acid resistance protein-like, and CDP-diacylglycerol metabolic process: KTS01208.1, KTS00832.1, KTS00027.1, KTR99854.1, tsgA, KTR97431.1, cybC, aaeB, aaeA, aaeX
Fusaric acid resistance protein-like, and Barrel-sandwich domain of CusB or HlyD membrane-fusion: KTS01208.1, tsgA, aaeB, aaeA, aaeX
Mostly uncharacterized, incl. Anchored component of membrane, and Aromatic acid exporter family member 1: KTS01599.1, KTS00813.1, KTS00011.1, KTR99856.1, KTR99867.1, KTR99270.1, KTR99106.1, tsaA, rcsF, KTR97381.1, KTR97153.1
Mixed, incl. Zinc ion binding, and Phosphorylation: KTS00011.1, KTR99856.1, KTR99867.1, KTR99270.1, KTR97153.1
Mixed, incl. AsmA-like C-terminal region, and PRD domain: KTS01406.1, panM, KTR99904.1, csiE, ampH, KTR97832.1
Mixed, incl. Nucleoid, and Gram-negative porin: trpR, KTS01665.1, KTS01209.1, KTS00814.1, mukB, mukE, mukF, cmoM, KTS00082.1, KTS00218.1, OmpC, crl, frsA, KTS00500.1, zapB, ovoA, viaA, ravA, lapB, lapA, KTR99183.1, KTR98383.1, uspA, KTR97943.1, KTR97830.1, KTR97724.1, KTR97635.1, matP, KTR97186.1, KTR97116.1
Mixed, incl. DNA condensation, and Domain in histone-like proteins of HNS family: trpR, KTS01665.1, KTS01209.1, KTS00814.1, mukB, mukE, mukF, cmoM, KTS00082.1, OmpC, zapB, lapB, lapA, KTR98383.1, uspA, KTR97635.1, matP
Mixed, incl. DNA condensation, and Gram-negative porin: KTS01209.1, KTS00814.1, mukB, mukE, mukF, cmoM, KTS00082.1, OmpC, zapB, uspA, KTR97635.1, matP
DNA condensation, and ubiE/COQ5 methyltransferase family: mukB, mukE, mukF, cmoM, matP
Mixed, incl. Domain in histone-like proteins of HNS family, and Gram-negative porin: KTS01209.1, KTS00814.1, KTS00082.1, zapB, KTR97635.1
Mixed, incl. Uncharacterised protein family (UPF0227), and Cellular response to phosphate starvation: KTS00218.1, crl, frsA, KTS00500.1, KTR99183.1, KTR97943.1, KTR97830.1, KTR97724.1, KTR97186.1, KTR97116.1
Mixed, incl. Uncharacterised protein family (UPF0227), and Methyl indole-3-acetate esterase activity: KTS00218.1, crl, frsA, KTR99183.1, KTR97830.1
Mixed, incl. Small ribosomal subunit, and GTP metabolic process: era, ndk, rpsO, rpsP, rpsF, rpsE, rpsK, rpsG, rpsL
Mostly uncharacterized, incl. Copper ion transport, and DUF883 N-terminal domain: KTS01539.1, KTS01559.1, KTS01750.1, KTS01457.1, yobA, KTS01460.1, KTS01461.1, SlyB, KTR99684.1, elaB, KTR99178.1, KTR97980.1, KTR97723.1, KTR97563.1, KTR97078.1, KTR97079.1, mzrA, KTR97081.1, KTR97082.1, KTR97083.1, KTR97084.1, KTR97184.1, KTR97085.1
Mixed, incl. Copper ion transport, and Bacterial protein of unknown function (DUF903): KTS01539.1, KTS01559.1, KTS01750.1, KTS01457.1, yobA, KTS01460.1, KTS01461.1, KTR99684.1, KTR99178.1, KTR97980.1, KTR97723.1, KTR97563.1
Mixed, incl. Copper ion transport, and Bacterial protein of unknown function (DUF903): KTS01539.1, KTS01750.1, KTS01457.1, yobA, KTS01460.1, KTS01461.1, KTR99684.1
Mixed, incl. Phosphatidylglycerophosphatase activity, and Pyridoxamine 5-phosphate oxidase: KTS01559.1, KTR99178.1, KTR97980.1, KTR97723.1, KTR97563.1
Mixed, incl. Regulation of phosphorylation, and DUF883 N-terminal domain: KTR97078.1, KTR97079.1, mzrA, KTR97081.1, KTR97082.1, KTR97083.1, KTR97084.1
Mixed, incl. NAD metabolic process, and Hexosaminidase activity: KTR97819.1, mltG, tmk, KTR97823.1, KTR97825.1, KTR97826.1, lpoB, thiK, nagZ, KTR97831.1
Mixed, incl. Hexosaminidase activity, and Alanine catabolic process: KTR97825.1, KTR97826.1, lpoB, thiK, nagZ
Mixed, incl. Polyprenyl synthetase, and Lactate dehydrogenase activity: KTR99022.1, KTR99023.1, KTR99024.1, KTR99025.1, KTR97605.1, KTR97606.1
